A KEGG organism pathway
Organism: Cupriavidus metallidurans (Prokaryotes > Bacteria > Betaproteobacteria > Cupriavidus)
Genes are placed on KEGG's reference pathway by orthology. The organism may not use every step.

## Reaction sequence 1
Step 1: UDP => dUDP. dUDP + Thioredoxin disulfide + H2O <=> Thioredoxin + UDP (R02018, EC 1.17.4.1). Catalysed by ribonucleoside-diphosphate reductase alpha chain: nrdJ (Rmet_2130), nrdA (Rmet_3088); ribonucleoside-diphosphate reductase beta chain: nrdB (Rmet_3087).
Step 2: dUDP <=> dUTP. ATP + dUDP <=> ADP + dUTP (R02331, EC 2.7.4.6). Catalysed by nucleoside-diphosphate kinase: ndk (Rmet_2110).
Step 3: dUTP => dUMP. dUTP + H2O <=> dUMP + Diphosphate (R02100, EC 3.6.1.23). Catalysed by dUTP diphosphatase: dut (Rmet_2889).
Step 4: dUMP => dTMP. dUMP + 5,10-Methylenetetrahydrofolate <=> Dihydrofolate + dTMP (R02101, EC 2.1.1.45). Catalysed by thymidylate synthase: thyA (Rmet_2568).
Step 5: dTMP => dTDP. ATP + dTMP <=> ADP + dTDP (R02094, EC 2.7.4.9). Catalysed by dTMP kinase: tmk (Rmet_1828).
Step 6: dTDP <=> dTTP. ATP + dTDP <=> ADP + dTTP (R02093, EC 2.7.4.6). Catalysed by nucleoside-diphosphate kinase: ndk.

## Reaction sequence 2
Step 1: UMP <=> UDP. ATP + UMP <=> ADP + UDP (R00158, EC 2.7.4.22). Catalysed by uridylate kinase: pyrH (Rmet_1437).
Step 2: UDP <=> UTP. ATP + UDP <=> ADP + UTP (R00156, EC 2.7.4.6). Catalysed by nucleoside-diphosphate kinase: ndk.
Step 3: UTP => CTP. ATP + UTP + Ammonia <=> ADP + Orthophosphate + CTP (R00571, EC 6.3.4.2). Catalysed by CTP synthase: pyrG (Rmet_1052). Alternatively: ATP + UTP + L-Glutamine + H2O <=> ADP + Orthophosphate + CTP + L-Glutamate (R00573, EC 6.3.4.2). Catalysed by CTP synthase: pyrG.
Step 4: CTP <=> CDP. ATP + CDP <=> ADP + CTP (R00570, EC 2.7.4.6). Catalysed by nucleoside-diphosphate kinase: ndk.

## Reaction sequence 3
Step 1: ADP => dADP. dADP + Thioredoxin disulfide + H2O <=> Thioredoxin + ADP (R02017, EC 1.17.4.1). Catalysed by ribonucleoside-diphosphate reductase alpha chain: nrdJ, nrdA; ribonucleoside-diphosphate reductase beta chain: nrdB.
Step 2: dADP => dATP. ATP + dADP <=> ADP + dATP (R01137, EC 2.7.4.6). Catalysed by nucleoside-diphosphate kinase: ndk.
Step 3: New starting compound: GDP => dGDP. dGDP + Thioredoxin disulfide + H2O <=> GDP + Thioredoxin (R02019, EC 1.17.4.1). Catalysed by ribonucleoside-diphosphate reductase alpha chain: nrdJ, nrdA; ribonucleoside-diphosphate reductase beta chain: nrdB.
Step 4: dGDP => dGTP. ATP + dGDP <=> ADP + dGTP (R01857, EC 2.7.4.6). Catalysed by nucleoside-diphosphate kinase: ndk.
Step 5: New starting compound: CDP => dCDP. dCDP + Thioredoxin disulfide + H2O <=> Thioredoxin + CDP (R02024, EC 1.17.4.1). Catalysed by ribonucleoside-diphosphate reductase alpha chain: nrdJ, nrdA; ribonucleoside-diphosphate reductase beta chain: nrdB.
Step 6: dCDP <=> dCTP. ATP + dCDP <=> ADP + dCTP (R02326, EC 2.7.4.6). Catalysed by nucleoside-diphosphate kinase: ndk.
Step 7: New starting compound: UDP => dUDP. Reaction R02018 (nrdJ, nrdA, nrdB), as in step 1 of reaction sequence 1.
Step 8: dUDP <=> dUTP. Reaction R02331 (ndk), as in step 2 of reaction sequence 1.

## Reaction sequence 4
Step 1: L-Glutamine => Carbamoyl phosphate. 2 ATP + L-Glutamine + HCO3- + H2O <=> 2 ADP + Orthophosphate + L-Glutamate + Carbamoyl phosphate (R00575, EC 6.3.5.5). Catalysed by carbamoyl-phosphate synthase large subunit: carB (Rmet_2193); carbamoyl-phosphate synthase small subunit: carA (Rmet_2195).
Step 2: Carbamoyl phosphate => N-Carbamoyl-L-aspartate. Carbamoyl phosphate + L-Aspartate <=> Orthophosphate + N-Carbamoyl-L-aspartate (R01397, EC 2.1.3.2). Catalysed by aspartate carbamoyltransferase catalytic subunit: pyrB (Rmet_2740).
Step 3: N-Carbamoyl-L-aspartate <=> (S)-Dihydroorotate. (S)-Dihydroorotate + H2O <=> N-Carbamoyl-L-aspartate (R01993, EC 3.5.2.3). Catalysed by dihydroorotase: pyrC (Rmet_0406), allB (Rmet_1103), pyrX (Rmet_2739).
Step 4: (S)-Dihydroorotate <=> Orotate. (S)-Dihydroorotate + Quinone <=> Orotate + Hydroquinone (R01868, EC 1.3.5.2). Catalysed by dihydroorotate dehydrogenase: pyrD (Rmet_1213).
Step 5: Orotate + 5-Phospho-alpha-D-ribose 1-diphosphate <=> Orotidine 5'-phosphate. Orotidine 5'-phosphate + Diphosphate <=> Orotate + 5-Phospho-alpha-D-ribose 1-diphosphate (R01870, EC 2.4.2.10). Catalysed by orotate phosphoribosyltransferase: pyrE (Rmet_0150).
Step 6: Orotidine 5'-phosphate => UMP. Orotidine 5'-phosphate <=> UMP + CO2 (R00965, EC 4.1.1.23). Catalysed by orotidine-5'-phosphate decarboxylase: pyrF (Rmet_3050).

## Reaction sequence 5 (genes listed for only part of it)
Step 1: Uracil <=> 5,6-Dihydrouracil. Reaction R00978 or R00977. No gene is listed for this step.
Step 2: 5,6-Dihydrouracil <=> 3-Ureidopropionate. 5,6-Dihydrouracil + H2O <=> 3-Ureidopropionate (R02269, EC 3.5.2.2). Catalysed by dihydropyrimidinase: hyuA (Rmet_3886).
Step 3: 3-Ureidopropionate => beta-Alanine. 3-Ureidopropionate + H2O <=> beta-Alanine + CO2 + Ammonia (R00905, EC 3.5.1.6). Catalysed by beta-ureidopropionase / N-carbamoyl-L-amino-acid hydrolase: amaB-1 (Rmet_1622), amaB-2 (Rmet_1931), Rmet_1945, amaB-3 (Rmet_4480).
Step 4: New starting compound: Thymine <=> (R)-5,6-Dihydrothymine. Reaction R01415 or R11026. No gene is listed for this step.
Step 5: (R)-5,6-Dihydrothymine <=> (R)-3-Ureidoisobutyrate. (R)-5,6-Dihydrothymine + H2O <=> (R)-3-Ureidoisobutyrate (R03055, EC 3.5.2.2). Catalysed by dihydropyrimidinase: hyuA.
Step 6: (R)-3-Ureidoisobutyrate => (R)-3-Amino-2-methylpropanoate. (R)-3-Ureidoisobutyrate + H2O <=> (R)-3-Amino-2-methylpropanoate + CO2 + Ammonia (R04666, EC 3.5.1.6). Catalysed by beta-ureidopropionase / N-carbamoyl-L-amino-acid hydrolase: amaB-1, amaB-2, Rmet_1945, amaB-3.

## Further reactions
- 3-Oxopropanoate => 3-Hydroxypropanoate. 3-Hydroxypropanoate + NADP+ <=> 3-Oxopropanoate + NADPH + H+ (R09289, EC 1.1.1.-). Catalysed by 3-hydroxypropanoate dehydrogenase: rutE (Rmet_1009), Rmet_5204.
- Uracil => UMP. UMP + Diphosphate <=> Uracil + 5-Phospho-alpha-D-ribose 1-diphosphate (R00966, EC 2.4.2.9). Catalysed by uracil phosphoribosyltransferase: upp (Rmet_0788), upp (Rmet_4570); pyrimidine operon attenuation protein / uracil phosphoribosyltransferase: pyrR (Rmet_2741).
- UMP => Uridine. UMP + H2O <=> Uridine + Orthophosphate (R00963, EC 3.1.3.5). Catalysed by 5'/3'-nucleotidase: surE (Rmet_2118), surE (Rmet_4019).
- Uridine <=> Uracil. Uridine + Orthophosphate <=> Uracil + alpha-D-Ribose 1-phosphate (R01876, EC 2.4.2.2). Catalysed by purine/pyrimidine-nucleoside phosphorylase: Rmet_2901.
- dUMP => dUDP. ATP + dUMP <=> ADP + dUDP (R02098, EC 2.7.4.9). Catalysed by dTMP kinase: tmk.
- dUMP => Deoxyuridine. dUMP + H2O <=> Deoxyuridine + Orthophosphate (R02102, EC 3.1.3.5). Catalysed by 5'/3'-nucleotidase: surE.
- dTMP => Thymidine. dTMP + H2O <=> Thymidine + Orthophosphate (R01569, EC 3.1.3.5). Catalysed by 5'/3'-nucleotidase: surE.
- Thymidine <=> Thymine + 2-Deoxy-D-ribose 1-phosphate. Thymidine + Orthophosphate <=> Thymine + 2-Deoxy-D-ribose 1-phosphate (R01570, EC 2.4.2.2). Catalysed by purine/pyrimidine-nucleoside phosphorylase: Rmet_2901.
- dTTP => dTMP. dTTP + H2O <=> dTMP + Diphosphate (R11323, EC 3.6.1.-). Catalysed by nucleoside triphosphate pyrophosphatase: maf (Rmet_0779).
- UTP => UMP. UTP + H2O <=> UMP + Diphosphate (R00662, EC 3.6.1.-). Catalysed by nucleoside triphosphate pyrophosphatase: maf; UTP pyrophosphatase: ygjP (Rmet_3223).
- UTP => dUTP. UTP + Formate <=> dUTP + CO2 + H2O (R11635, EC 1.1.98.6). Catalysed by ribonucleoside-triphosphate reductase (formate): nrdD (Rmet_5139).
- CTP => CMP. CTP + H2O <=> CMP + Diphosphate (R00515, EC 3.6.1.-). Catalysed by nucleoside triphosphate pyrophosphatase: maf.
- Cytosine => Uracil. Cytosine + H2O <=> Uracil + Ammonia (R00974, EC 3.5.4.1). Catalysed by cytosine/creatinine deaminase: codA (Rmet_4568).
- Cytosine <=> Cytidine. Cytidine + Orthophosphate <=> Cytosine + alpha-D-Ribose 1-phosphate (R02296, EC 2.4.2.2). Catalysed by purine/pyrimidine-nucleoside phosphorylase: Rmet_2901.
- CMP => Cytidine. CMP + H2O <=> Cytidine + Orthophosphate (R00511, EC 3.1.3.5). Catalysed by 5'/3'-nucleotidase: surE.
- CMP <=> CDP. ATP + CMP <=> ADP + CDP (R00512, EC 2.7.4.25). Catalysed by CMP/dCMP kinase: cmk (Rmet_0721).
- dCMP => Deoxycytidine. dCMP + H2O <=> Deoxycytidine + Orthophosphate (R01664, EC 3.1.3.5). Catalysed by 5'/3'-nucleotidase: surE.
- dCMP <=> dCDP. ATP + dCMP <=> ADP + dCDP (R01665, EC 2.7.4.25). Catalysed by CMP/dCMP kinase: cmk.
- 2'-Deoxy-5-hydroxymethylcytidine-5'-diphosphate => 2'-Deoxy-5-hydroxymethylcytidine-5'-triphosphate. 2'-Deoxy-5-hydroxymethylcytidine-5'-diphosphate + ATP <=> 2'-Deoxy-5-hydroxymethylcytidine-5'-triphosphate + ADP (R00139, EC 2.7.4.6). Catalysed by nucleoside-diphosphate kinase: ndk.
- dCTP => dUTP. dCTP + H2O <=> dUTP + Ammonia (R02325, EC 3.5.4.13). Catalysed by dCTP deaminase: dcd (Rmet_2755).
- CTP => dCTP. CTP + Formate <=> dCTP + CO2 + H2O (R11636, EC 1.1.98.6). Catalysed by ribonucleoside-triphosphate reductase (formate): nrdD.
- 5-Methylcytosine => Thymine. 5-Methylcytosine + H2O <=> Thymine + Ammonia (R01411, EC 3.5.4.1). Catalysed by cytosine/creatinine deaminase: codA.
- 2',3'-Cyclic UMP => 3'-UMP. 2',3'-Cyclic UMP + H2O <=> 3'-UMP (R03538, EC 3.1.4.16). Catalysed by 2',3'-cyclic-nucleotide 2'-phosphodiesterase / 3'-nucleotidase: cpdB (Rmet_0572).
- 3'-UMP => Uridine. 3'-UMP + H2O <=> Uridine + Orthophosphate (R01877, EC 3.1.3.6). Catalysed by 2',3'-cyclic-nucleotide 2'-phosphodiesterase / 3'-nucleotidase: cpdB; 5'/3'-nucleotidase: surE.
- 2',3'-Cyclic CMP => 3'-CMP. 2',3'-Cyclic CMP + H2O <=> 3'-CMP (R03929, EC 3.1.4.16). Catalysed by 2',3'-cyclic-nucleotide 2'-phosphodiesterase / 3'-nucleotidase: cpdB.
- 3'-CMP => Cytidine. 3'-CMP + H2O <=> Cytidine + Orthophosphate (R02370, EC 3.1.3.6). Catalysed by 2',3'-cyclic-nucleotide 2'-phosphodiesterase / 3'-nucleotidase: cpdB; 5'/3'-nucleotidase: surE.

This pathway is Pyrimidine metabolism - Cupriavidus metallidurans.
KEGG pathway rme00240
Class: Metabolism > Nucleotide metabolism

## Modules complete in this genome
- Pyrimidine ribonucleotide biosynthesis, UMP => UDP/UTP,CDP/CTP (M00052)
- Deoxyribonucleotide biosynthesis, ADP/GDP/CDP/UDP => dATP/dGTP/dCTP/dUTP (M00053)
- Pyrimidine deoxyribonucleotide biosynthesis, UDP => dTTP (M00938)
